# Cysteine and methionine metabolism - Sinomonas puerhi
KEGG pathway spue00270
Organism: Sinomonas puerhi (Prokaryotes > Bacteria > Actinomycetota > Sinomonas)
Derived from the reference map by orthology, which does not show that the pathway is active here.
Class: Metabolism > Amino acid metabolism

Methionine degradation (module M00035, complete in this genome)
Step 1: L-Methionine => S-Adenosyl-L-methionine. Orthophosphate + Diphosphate + S-Adenosyl-L-methionine <=> ATP + L-Methionine + H2O (R00177, EC 2.5.1.6). Catalysed by S-adenosylmethionine synthetase: metK (AB5L97_09960).
Step 2: S-Adenosyl-L-methionine => S-Adenosyl-L-homocysteine. S-Adenosyl-L-methionine + DNA cytosine <=> S-Adenosyl-L-homocysteine + 5-Methylcytosine in DNA (R04858, EC 2.1.1.37). Catalysed by DNA (cytosine-5)-methyltransferase 1: AB5L97_05560.
Step 3: S-Adenosyl-L-homocysteine => L-Homocysteine. S-Adenosyl-L-homocysteine + H2O <=> Adenosine + L-Homocysteine (R00192, EC 3.13.2.1). Catalysed by adenosylhomocysteinase: ahcY (AB5L97_06390).
Step 4: L-Serine + L-Homocysteine => L-Cystathionine. L-Serine + L-Homocysteine <=> L-Cystathionine + H2O (R01290, EC 4.2.1.22). Catalysed by cystathionine beta-synthase: AB5L97_14270.

Cysteine biosynthesis, serine => cysteine (module M00021, complete in this genome)
Step 1: L-Serine <=> O-Acetyl-L-serine. L-Serine + Acetyl-CoA <=> O-Acetyl-L-serine + CoA (R00586, EC 2.3.1.30). Catalysed by serine O-acetyltransferase: epsC (AB5L97_10795).
Step 2: O-Acetyl-L-serine + Hydrogen sulfide => L-Cysteine. O-Acetyl-L-serine + Hydrogen sulfide <=> L-Cysteine + Acetate (R00897, EC 2.5.1.47). Catalysed by cysteine synthase: AB5L97_11890.

Methionine biosynthesis, aspartate => homoserine => methionine (module M00017, partly present)
Step 1: L-Aspartate => 4-Phospho-L-aspartate. ATP + L-Aspartate <=> ADP + 4-Phospho-L-aspartate (R00480, EC 2.7.2.4). Catalysed by aspartate kinase: AB5L97_02605.
Step 2: 4-Phospho-L-aspartate => L-Aspartate 4-semialdehyde. L-Aspartate 4-semialdehyde + Orthophosphate + NADP+ <=> 4-Phospho-L-aspartate + NADPH + H+ (R02291, EC 1.2.1.11). Catalysed by aspartate-semialdehyde dehydrogenase: asd (AB5L97_14110).
Step 3: L-Aspartate 4-semialdehyde <=> L-Homoserine. L-Homoserine + NAD+ <=> L-Aspartate 4-semialdehyde + NADH + H+ (R01773, EC 1.1.1.3). Catalysed by homoserine dehydrogenase: AB5L97_11805. Alternatively: L-Homoserine + NADP+ <=> L-Aspartate 4-semialdehyde + NADPH + H+ (R01775, EC 1.1.1.3). Catalysed by homoserine dehydrogenase: AB5L97_11805.
Step 4: L-Homoserine <=> O-Succinyl-L-homoserine. Succinyl-CoA + L-Homoserine <=> CoA + O-Succinyl-L-homoserine (R01777, EC 2.3.1.46). Catalysed by homoserine O-acetyltransferase/O-succinyltransferase: AB5L97_06945.
Step 5: O-Succinyl-L-homoserine => L-Cystathionine. O-Succinyl-L-homoserine + L-Cysteine <=> L-Cystathionine + Succinate (R03260, EC 2.5.1.48). Catalysed by cystathionine gamma-synthase: AB5L97_03700, AB5L97_14265.
Step 6: From the product of step 3: L-Homoserine => O-Phospho-L-homoserine. ATP + L-Homoserine <=> ADP + O-Phospho-L-homoserine (R01771, EC 2.7.1.39). Catalysed by homoserine kinase: thrB (AB5L97_11795).
Step 7: O-Phospho-L-homoserine => L-Cystathionine. Reaction R13363. No gene is listed for this step.
Step 8: L-Cystathionine => L-Homocysteine. Reaction R01286. No gene is listed for this step.
Step 9: L-Homocysteine => L-Methionine. 5-Methyltetrahydropteroyltri-L-glutamate + L-Homocysteine <=> Tetrahydropteroyltri-L-glutamate + L-Methionine (R04405, EC 2.1.1.14). Catalysed by 5-methyltetrahydropteroyltriglutamate--homocysteine methyltransferase: metE (AB5L97_10340), AB5L97_16090.

Further reactions
5'-Methylthioadenosine => S-Methyl-5-thio-D-ribose 1-phosphate. 5'-Methylthioadenosine + Orthophosphate <=> Adenine + S-Methyl-5-thio-D-ribose 1-phosphate (R01402, EC 2.4.2.28). Catalysed by 5'-methylthioadenosine phosphorylase: AB5L97_18695; purine-nucleoside/S-methyl-5'-thioadenosine phosphorylase / adenosine deaminase: AB5L97_08280.
Methanethiol => L-Methionine. O-Acetyl-L-homoserine + Methanethiol <=> L-Methionine + Acetate (R00651, EC 2.5.1.49). Catalysed by O-acetylhomoserine (thiol)-lyase: AB5L97_02415, AB5L97_06940.
L-Homoserine => O-Acetyl-L-homoserine. Acetyl-CoA + L-Homoserine <=> CoA + O-Acetyl-L-homoserine (R01776, EC 2.3.1.31). Catalysed by homoserine O-acetyltransferase/O-succinyltransferase: AB5L97_06945.
O-Acetyl-L-homoserine => L-Homocysteine. O-Acetyl-L-homoserine + Hydrogen sulfide <=> L-Homocysteine + Acetate (R01287, EC 2.5.1.49). Catalysed by O-acetylhomoserine (thiol)-lyase: AB5L97_02415, AB5L97_06940.
O-Acetyl-L-homoserine => L-Homocysteine. O-Acetyl-L-homoserine + Thiosulfate + Thioredoxin + H+ <=> L-Homocysteine + Sulfite + Thioredoxin disulfide + Acetate (R02026). Catalysed by cystathionine gamma-synthase: AB5L97_03700, AB5L97_14265; O-acetylhomoserine (thiol)-lyase: AB5L97_02415, AB5L97_06940.
O-Acetyl-L-homoserine => L-Cystathionine. O-Acetyl-L-homoserine + L-Cysteine <=> L-Cystathionine + Acetate (R03217, EC 2.5.1.48). Catalysed by cystathionine gamma-synthase: AB5L97_03700, AB5L97_14265.
O-Succinyl-L-homoserine => 2-Oxobutanoate. O-Succinyl-L-homoserine + H2O <=> 2-Oxobutanoate + Succinate + Ammonia (R00999, EC 2.5.1.48). Catalysed by cystathionine gamma-synthase: AB5L97_03700, AB5L97_14265.
2-Oxobutanoate <=> (S)-2-Aminobutanoate. (S)-2-Aminobutanoate + 2-Oxoglutarate <=> 2-Oxobutanoate + L-Glutamate (R10991, EC 2.6.1.42). Catalysed by branched-chain amino acid aminotransferase: AB5L97_11250.
O-Succinyl-L-homoserine => L-Homocysteine. O-Succinyl-L-homoserine + Hydrogen sulfide <=> L-Homocysteine + Succinate (R01288, EC 2.5.1.48, 2.5.1.-). Catalysed by cystathionine gamma-synthase: AB5L97_03700, AB5L97_14265; O-succinylhomoserine sulfhydrylase: AB5L97_16130.
3-Sulfino-L-alanine => 3-Sulfinylpyruvate. 3-Sulfino-L-alanine + 2-Oxoglutarate <=> 3-Sulfinylpyruvate + L-Glutamate (R02619, EC 2.6.1.1). Catalysed by aspartate aminotransferase: AB5L97_13995.
Mercaptopyruvate => 3-Mercaptolactate. 3-Mercaptolactate + NAD+ <=> Mercaptopyruvate + NADH + H+ (R03104, EC 1.1.1.27). Catalysed by L-lactate dehydrogenase: AB5L97_15035.
Mercaptopyruvate => Pyruvate. Mercaptopyruvate + Thioredoxin <=> Hydrogen sulfide + Pyruvate + Thioredoxin disulfide (R03105, EC 2.8.1.2). Catalysed by thiosulfate/3-mercaptopyruvate sulfurtransferase: AB5L97_08750, AB5L97_11885, AB5L97_15975.
L-Cysteine <=> Mercaptopyruvate. L-Cysteine + 2-Oxoglutarate <=> Mercaptopyruvate + Glutamate (R00896, EC 2.6.1.1). Catalysed by aspartate aminotransferase: AB5L97_13995.
L-Cysteate <=> 3-Sulfopyruvate. L-Cysteate + 2-Oxoglutarate <=> 3-Sulfopyruvate + L-Glutamate (R02433, EC 2.6.1.1). Catalysed by aspartate aminotransferase: AB5L97_13995.
L-Serine => Dehydroalanine. L-Serine <=> Dehydroalanine + H2O (R00590, EC 4.3.1.17). Catalysed by L-serine dehydratase: AB5L97_04335.
O-Phospho-L-serine <=> 3-Phosphonooxypyruvate. O-Phospho-L-serine + 2-Oxoglutarate <=> 3-Phosphonooxypyruvate + L-Glutamate (R04173, EC 2.6.1.52). Catalysed by phosphoserine aminotransferase: serC (AB5L97_04455).
3-Phosphonooxypyruvate <=> 3-Phospho-D-glycerate. 3-Phospho-D-glycerate + NAD+ <=> 3-Phosphonooxypyruvate + NADH + H+ (R01513, EC 1.1.1.95). Catalysed by D-3-phosphoglycerate dehydrogenase / 2-oxoglutarate reductase: serA (AB5L97_11280).
O-Phospho-L-serine => L-Cysteine. O-Phospho-L-serine + Hydrogen sulfide <=> L-Cysteine + Orthophosphate (R07274, EC 2.5.1.47). Catalysed by cysteine synthase: AB5L97_11890.
(2R)-3-Sulfolactate <=> 3-Sulfopyruvate. (2R)-3-Sulfolactate + NAD+ <=> 3-Sulfopyruvate + NADH + H+ (R07136, EC 1.1.1.37). Catalysed by malate dehydrogenase: AB5L97_13100.

Other genes on the map
cysK (AB5L97_10790): (GenBank) cysteine synthase

Modules complete in this genome
Cysteine biosynthesis, serine => cysteine (M00021)
Methionine degradation (M00035)
